Molybdopterin biosynthesis in Rhizobium chutanense

Class: Cofactor biosynthesis. Proteins placed by automatic annotation (unreviewed entries).

Member: molybdopterin synthase (EC 2.8.1.12). Genes: CO666_05970 (A0A2A6JG38)
  2 [molybdopterin-synthase sulfur-carrier protein]-C-terminal-Gly-aminoethanethioate + cyclic pyranopterin phosphate + H2O = molybdopterin + 2 [molybdopterin-synthase sulfur-carrier protein]-C-terminal Gly-Gly + 2 H(+) [RHEA:26333]
Member: molybdopterin molybdotransferase (EC 2.10.1.1). Genes: CO666_13990 (A0A2A6JCW3)
  adenylyl-molybdopterin + molybdate = Mo-molybdopterin + AMP + H(+) [RHEA:35047]
Member: GTP 3',8-cyclase (EC 4.1.99.22). Genes: moaA (CO666_15070, A0A2A6JBS8)
  GTP + AH2 + S-adenosyl-L-methionine = (8S)-3',8-cyclo-7,8-dihydroguanosine 5'-triphosphate + 5'-deoxyadenosine + L-methionine + A + H(+) [RHEA:49576]
Member: cyclic pyranopterin monophosphate synthase (EC 4.6.1.17). Genes: moaC (CO666_13985, A0A2A6JCH0)
  (8S)-3',8-cyclo-7,8-dihydroguanosine 5'-triphosphate = cyclic pyranopterin phosphate + diphosphate [RHEA:49580]
Other members. Genes: moaB (CO666_23275, A0A2A6J666)
